Phospholipid metabolism in Pseudomonas azotoformans

Class: Lipid metabolism. Proteins placed by automatic annotation (unreviewed entries).

Member: acyl phosphate:glycerol-3-phosphate acyltransferase (EC 2.3.1.275). Genes: plsY (BLL37_13435, A0A1V2JKW1)
  an acyl phosphate + sn-glycerol 3-phosphate = a 1-acyl-sn-glycero-3-phosphate + phosphate [RHEA:34075]
Member: phosphate acyltransferase (EC 2.3.1.274). Genes: plsX (BLL37_02515, A0A1V2JRZ7)
  a fatty acyl-[ACP] + phosphate = an acyl phosphate + holo-[ACP] [RHEA:42292]
